Glyoxylate and dicarboxylate metabolism in Methylobacterium nodulans ORS 2060
Subsystem of EMBL GEMs Methylobacterium nodulans ORS 2060, a genome-scale metabolic model of Methylobacterium nodulans ORS 2060. It holds 3 reactions and 8 genes.
The model file names no subsystems; reactions are grouped by the subsystem or pathway that their identifiers have in BiGG, VMH, KEGG or MetaCyc, so a group may be only a fragment of its pathway.

1. Glycolate oxidase (GLYCTO1), EC 1.1.3.15
   Glycolate + O2 -> Glyoxylate + Hydrogen peroxide  (cytosol)
   Genes: WP_012631389.1 or WP_015929397.1 or (WP_015927414.1 and WP_015927417.1 and WP_015931087.1)

2. Glyoxylate oxidase (GLXO1)
   Glyoxylate + H2O + NAD+ -> 2 H+ + NADH + Oxalate  (cytosol)
   Genes: WP_015933116.1 or WP_015933849.1

3. Glycine oxidase (GLYO1), EC 1.4.3.19, 1.4.3.3
   Glycine + H2O + O2 -> Glyoxylate + Hydrogen peroxide + Ammonium  (cytosol)
   Genes: WP_015929545.1

Genes: WP_015933116.1, WP_015933849.1, WP_012631389.1, WP_015929397.1, WP_015927414.1, WP_015927417.1, WP_015931087.1, WP_015929545.1